Organism: Shimia abyssi. Proteins placed by automatic annotation (unreviewed entries).

Sub-pathway: GMP from guanine
Step 1 of 1: hypoxanthine phosphoribosyltransferase (EC 2.4.2.8); xanthine phosphoribosyltransferase (EC 2.4.2.22). Genes: gpt (CLV88_103323, A0A2P8FG37)
  GMP + diphosphate = guanine + 5-phospho-alpha-D-ribose 1-diphosphate [RHEA:25424]
  IMP + diphosphate = hypoxanthine + 5-phospho-alpha-D-ribose 1-diphosphate [RHEA:17973]
  XMP + diphosphate = xanthine + 5-phospho-alpha-D-ribose 1-diphosphate [RHEA:10800]

Pathway: GMP biosynthesis via salvage pathway (purine metabolism) in Shimia abyssi.
